Organism: Pochonia chlamydosporia 170. Proteins placed by automatic annotation (unreviewed entries).

Sub-pathway: (S)-tetrahydrodipicolinate from L-aspartate
Step 2 of 4: aspartate-semialdehyde dehydrogenase (EC 1.2.1.11). Genes: VFPPC_04712 (A0A179FTM4)
  L-aspartate 4-semialdehyde + phosphate + NADP(+) = 4-phospho-L-aspartate + NADPH + H(+) [RHEA:24284]

Sub-pathway: LL-2,6-diaminopimelate from (S)-tetrahydrodipicolinate (succinylase route)
Step 3 of 3: succinyl-diaminopimelate desuccinylase (EC 3.5.1.18). Genes: VFPPC_06110 (A0A179FHA8), VFPPC_15846 (A0A179FSH6)
  N-succinyl-(2S,6S)-2,6-diaminopimelate + H2O = (2S,6S)-2,6-diaminopimelate + succinate [RHEA:22608]

Pathway: L-lysine biosynthesis via DAP pathway (amino-acid biosynthesis) in Pochonia chlamydosporia 170.
